Underwater shoot and internode elongation

Organism: Saccharum spontaneum
Source: Plant Reactome R-SSP-9030908; GO: response to water (GO:0009415)

Inferred computationally, by protein orthology, from the curated rice pathway; names of forms and residue numbers follow that pathway's proteins.

Part of: Response to submergence

Steps:

(1) Binding of IPA1 and TBA1
Equation: Homologues of IPA1 (SPL14) -> TB1:IPA1 (SPL14)
Takes place in: nucleoplasm
Where:
  Homologues of IPA1 (SPL14) = any of Sspon.02G0011620-3C, Sspon.02G0011620-1P
  TB1:IPA1 (SPL14) = complex of Homologues of IPA1 (SPL14)

Members (2): Sspon.02G0011620-1P, Sspon.02G0011620-3C